# One carbon pool by folate - Solimonas sp. K1W22B-7
KEGG pathway sok00670
Organism: Solimonas sp. K1W22B-7 (Prokaryotes > Bacteria > other Gammaproteobacteria > Solimonas)
Genes are placed on KEGG's reference pathway by orthology. The organism may not use every step.
Only part of this genome's gene assignments is listed here.
Class: Metabolism > Metabolism of cofactors and vitamins

C1-unit interconversion, prokaryotes (module M00140, partly present):
Step 1: Tetrahydrofolate <=> 5,10-Methylenetetrahydrofolate. 5,10-Methylenetetrahydrofolate + Glycine + H2O <=> Tetrahydrofolate + L-Serine (R00945, EC 2.1.2.1). Catalysed by glycine hydroxymethyltransferase: D0B54_10275, D0B54_22995.
Step 2: 5,10-Methylenetetrahydrofolate <=> 5,10-Methenyltetrahydrofolate. 5,10-Methylenetetrahydrofolate + NADP+ <=> 5,10-Methenyltetrahydrofolate + NADPH (R01220, EC 1.5.1.5). Catalysed by methylenetetrahydrofolate dehydrogenase (NADP+) / methenyltetrahydrofolate cyclohydrolase: folD (D0B54_13325).
Step 3: 5,10-Methenyltetrahydrofolate <=> 10-Formyltetrahydrofolate. 5,10-Methenyltetrahydrofolate + H2O <=> 10-Formyltetrahydrofolate + H+ (R01655, EC 3.5.4.9). Catalysed by methylenetetrahydrofolate dehydrogenase (NADP+) / methenyltetrahydrofolate cyclohydrolase: folD.
Step 4: 10-Formyltetrahydrofolate <=> Tetrahydrofolate. Reaction R00943.

Further reactions:
- L-Methionine => S-Adenosyl-L-methionine. Orthophosphate + Diphosphate + S-Adenosyl-L-methionine <=> ATP + L-Methionine + H2O (R00177, EC 2.5.1.6). Catalysed by S-adenosylmethionine synthetase: D0B54_20710.
- Tetrahydrofolate <=> 5,10-Methylenetetrahydrofolate. [Protein]-S8-aminomethyldihydrolipoyllysine + Tetrahydrofolate <=> Dihydrolipoylprotein + 5,10-Methylenetetrahydrofolate + Ammonia (R04125, EC 2.1.2.10). Catalysed by glycine cleavage system T protein (aminomethyltransferase): gcvT (D0B54_14340).
- Dihydrofolate <=> Tetrahydrofolate. Tetrahydrofolate + NAD+ <=> Dihydrofolate + NADH + H+ (R00936, EC 1.5.1.3). Catalysed by dihydrofolate reductase: D0B54_14285.
- Dihydrofolate <=> Tetrahydrofolate. Tetrahydrofolate + NADP+ <=> Dihydrofolate + NADPH + H+ (R00939, EC 1.5.1.3). Catalysed by dihydrofolate reductase: D0B54_14285.
- 5,10-Methylenetetrahydrofolate => 5-Methyltetrahydrofolate. 5-Methyltetrahydrofolate + NAD+ <=> 5,10-Methylenetetrahydrofolate + NADH + H+ (R07168, EC 1.5.1.54). Catalysed by methylenetetrahydrofolate reductase (NADH): metF (D0B54_20720).
- 5,10-Methenyltetrahydrofolate => Folinic acid. Folinic acid <=> 5,10-Methenyltetrahydrofolate + H2O (R02300, EC 2.1.2.10). Catalysed by glycine cleavage system T protein (aminomethyltransferase): gcvT.
- 5,10-Methenyltetrahydrofolate => Tetrahydrofolate. 5'-Phosphoribosylglycinamide + 5,10-Methenyltetrahydrofolate + H2O <=> 5'-Phosphoribosyl-N-formylglycinamide + Tetrahydrofolate (R04326, EC 2.1.2.2). Catalysed by phosphoribosylglycinamide formyltransferase 1: D0B54_07970.
- 10-Formyltetrahydrofolate => Tetrahydrofolate. 10-Formyltetrahydrofolate + H2O <=> Formate + Tetrahydrofolate (R00944, EC 3.5.1.10). Catalysed by formyltetrahydrofolate deformylase: purU (D0B54_17005).
- 10-Formyltetrahydrofolate <=> Tetrahydrofolate. 10-Formyltetrahydrofolate + 5'-Phosphoribosylglycinamide <=> Tetrahydrofolate + 5'-Phosphoribosyl-N-formylglycinamide (R04325, EC 2.1.2.2). Catalysed by phosphoribosylglycinamide formyltransferase 1: D0B54_07970.
- 10-Formyltetrahydrofolate <=> Tetrahydrofolate. 10-Formyltetrahydrofolate + 1-(5'-Phosphoribosyl)-5-amino-4-imidazolecarboxamide <=> Tetrahydrofolate + 1-(5'-Phosphoribosyl)-5-formamido-4-imidazolecarboxamide (R04560, EC 2.1.2.3). Catalysed by phosphoribosylaminoimidazolecarboxamide formyltransferase / IMP cyclohydrolase: purH (D0B54_19595).
- Folate => Tetrahydrofolate. Tetrahydrofolate + 2 NAD+ <=> Folate + 2 NADH + 2 H+ (R00937, EC 1.5.1.3). Catalysed by dihydrofolate reductase: D0B54_14285.
- Folate => Tetrahydrofolate. Tetrahydrofolate + 2 NADP+ <=> Folate + 2 NADPH + 2 H+ (R00940, EC 1.5.1.3). Catalysed by dihydrofolate reductase: D0B54_14285.
- Folate <=> Dihydrofolate. Dihydrofolate + NAD+ <=> Folate + NADH + H+ (R02235, EC 1.5.1.3). Catalysed by dihydrofolate reductase: D0B54_14285.
- Folate <=> Dihydrofolate. Dihydrofolate + NADP+ <=> Folate + NADPH + H+ (R02236, EC 1.5.1.3). Catalysed by dihydrofolate reductase: D0B54_14285.

Other genes on the map:
- D0B54_14330: aminomethyl-transferring glycine dehydrogenase subunit GcvPA [K00282; EC 1.4.4.2]
- D0B54_14320: glycine dehydrogenase subunit 2 [K00283; EC 1.4.4.2]
- lpdA (D0B54_13170): dihydrolipoyl dehydrogenase [K00382; EC 1.8.1.4]
- lpdA (D0B54_15765): dihydrolipoyl dehydrogenase [K00382; EC 1.8.1.4]
- gcvH (D0B54_14335): glycine cleavage system protein GcvH [K02437]

Modules complete in this genome:
- Tetrahydrofolate biosynthesis, GTP => THF (M00126)
- Glycine cleavage system (M00621)
